LPS lipid A biosynthesis in Floricoccus tropicus

Class: Bacterial outer membrane biogenesis. Proteins placed by automatic annotation (unreviewed entries).

Member: glucosamine-1-phosphate N-acetyltransferase (EC 2.3.1.157); UDP-N-acetylglucosamine diphosphorylase (EC 2.7.7.23). Genes: glmU (BG261_02555, A0A1E8GPR3)
  alpha-D-glucosamine 1-phosphate + acetyl-CoA = N-acetyl-alpha-D-glucosamine 1-phosphate + CoA + H(+) [RHEA:13725]
  N-acetyl-alpha-D-glucosamine 1-phosphate + UTP + H(+) = UDP-N-acetyl-alpha-D-glucosamine + diphosphate [RHEA:13509]
